Pathway: Ether lipid metabolism - Drosophila persimilis
KEGG pathway dpe00565
Organism: Drosophila persimilis (Eukaryotes > Animals > Insects > Diptera)
The steps and any description are KEGG's general ones. This genome's genes are matched to them by orthology.
Class: Metabolism > Lipid metabolism

Reactions
  O-1-Alk-1-enyl-2-acyl-sn-glycero-3-phosphoethanolamine => 1-(1-Alkenyl)-sn-glycero-3-phosphoethanolamine. O-1-Alk-1-enyl-2-acyl-sn-glycero-3-phosphoethanolamine + H2O <=> 1-(1-Alkenyl)-sn-glycero-3-phosphoethanolamine + Carboxylate (R07379, EC 3.1.1.4). Catalysed by secretory phospholipase A2: sPLA2 (6589973), 6597554, GXIVsPLA2 (6596044), GIIIspla2 (6598160), 6590133, 6594846; calcium-independent phospholipase A2: iPLA2-VIA (6602813).
  O-1-Alk-1-enyl-2-acyl-sn-glycero-3-phosphoethanolamine <=> 1-Alkenyl-2-acylglycerol. O-1-Alk-1-enyl-2-acyl-sn-glycero-3-phosphoethanolamine + CMP <=> 1-Alkenyl-2-acylglycerol + CDP-ethanolamine (R07384, EC 2.7.8.1). Catalysed by ethanolaminephosphotransferase: 6593963, 113564871; choline/ethanolamine phosphotransferase: bbc (6592752).
  O-1-Alk-1-enyl-2-acyl-sn-glycero-3-phosphoethanolamine => 2-Acyl-1-(1-alkenyl)-sn-glycero-3-phosphate. O-1-Alk-1-enyl-2-acyl-sn-glycero-3-phosphoethanolamine + H2O <=> 2-Acyl-1-(1-alkenyl)-sn-glycero-3-phosphate + Ethanolamine (R07385, EC 3.1.4.4). Catalysed by phospholipase D1/2: Pld (113565068); phospholipase D3/4: Pld3 (6593400), 6593668.
  1-Alkyl-2-acetyl-sn-glycerol => 2-Acetyl-1-alkyl-sn-glycero-3-phosphocholine. CDP-choline + 1-Alkyl-2-acetyl-sn-glycerol <=> CMP + 2-Acetyl-1-alkyl-sn-glycero-3-phosphocholine (R04321, EC 2.7.8.2). Catalysed by choline/ethanolamine phosphotransferase: bbc.
  2-Acetyl-1-alkyl-sn-glycero-3-phosphocholine => 1-Organyl-2-lyso-sn-glycero-3-phosphocholine. 2-Acetyl-1-alkyl-sn-glycero-3-phosphocholine + H2O <=> 1-Organyl-2-lyso-sn-glycero-3-phosphocholine + Acetate (R04452, EC 3.1.1.47). Catalysed by platelet-activating factor acetylhydrolase IB subunit alpha: Lis-1 (6590003); platelet-activating factor acetylhydrolase IB subunit beta/gamma: Paf-AHalpha (6603498).
  1-Organyl-2-lyso-sn-glycero-3-phosphocholine => 2-Acetyl-1-alkyl-sn-glycero-3-phosphocholine. Acetyl-CoA + 1-Organyl-2-lyso-sn-glycero-3-phosphocholine <=> CoA + 2-Acetyl-1-alkyl-sn-glycero-3-phosphocholine (R03437, EC 2.3.1.67). Catalysed by lysophosphatidylcholine acyltransferase / lyso-PAF acetyltransferase: LPCAT (6597378).
  1-Organyl-2-lyso-sn-glycero-3-phosphocholine => 1-Radyl-2-acyl-sn-glycero-3-phosphocholine. Acyl-CoA + 1-Organyl-2-lyso-sn-glycero-3-phosphocholine <=> CoA + 1-Radyl-2-acyl-sn-glycero-3-phosphocholine (R03438, EC 2.3.1.23). Catalysed by lysophosphatidylcholine acyltransferase / lyso-PAF acetyltransferase: LPCAT.
  1-Radyl-2-acyl-sn-glycero-3-phosphocholine => 1-Organyl-2-lyso-sn-glycero-3-phosphocholine. 1-Radyl-2-acyl-sn-glycero-3-phosphocholine + H2O <=> 1-Organyl-2-lyso-sn-glycero-3-phosphocholine + Carboxylate (R07387, EC 3.1.1.4). Catalysed by secretory phospholipase A2: sPLA2, 6597554, GXIVsPLA2, GIIIspla2, 6590133, 6594846; calcium-independent phospholipase A2: iPLA2-VIA.
  2-Acyl-1-alkyl-sn-glycero-3-phosphate => 1-Alkyl-2-acylglycerol. 2-Acyl-1-alkyl-sn-glycero-3-phosphate + H2O <=> 1-Alkyl-2-acylglycerol + Orthophosphate (R04162, EC 3.1.3.4). Catalysed by phospholipid phosphatase: 6603258, 6592892, 6603268, 6603259, 6592891, 6603256, 6603260.
  1-Alkyl-2-acylglycerol => 1-Alkyl-2-acylglycerophosphoethanolamine. CDP-ethanolamine + 1-Alkyl-2-acylglycerol <=> CMP + 1-Alkyl-2-acylglycerophosphoethanolamine (R06364, EC 2.7.8.1). Catalysed by ethanolaminephosphotransferase: 6593963, 113564871; choline/ethanolamine phosphotransferase: bbc.
  1-Alkyl-2-acylglycerophosphoethanolamine => O-1-Alk-1-enyl-2-acyl-sn-glycero-3-phosphoethanolamine. 1-Alkyl-2-acylglycerophosphoethanolamine + 2 Ferrocytochrome b5 + Oxygen + 2 H+ <=> O-1-Alk-1-enyl-2-acyl-sn-glycero-3-phosphoethanolamine + 2 Ferricytochrome b5 + 2 H2O (R04571, EC 1.14.19.77). Catalysed by plasmanylethanolamine desaturase: Kua (6596530).
  1-Alkyl-2-acylglycerol => 1-Radyl-2-acyl-sn-glycero-3-phosphocholine. 1-Alkyl-2-acylglycerol + CDP-choline <=> 1-Radyl-2-acyl-sn-glycero-3-phosphocholine + CMP (R07389, EC 2.7.8.2). Catalysed by choline/ethanolamine phosphotransferase: bbc.
  1-Alkyl-2-acylglycerol => Galactosyl-1-alkyl-2-acylglycerol. 1-Alkyl-2-acylglycerol + UDP-alpha-D-galactose <=> Galactosyl-1-alkyl-2-acylglycerol + UDP (R10804, EC 2.4.1.47). Catalysed by ceramide galactosyltransferase: Ugt50B3 (6590768).
  Acylglycerone phosphate => O-Alkylglycerone phosphate. Acylglycerone phosphate + Long-chain alcohol <=> O-Alkylglycerone phosphate + Long-chain acid anion (R04311, EC 2.5.1.26). Catalysed by alkyldihydroxyacetonephosphate synthase: Agps (6590815).
